Pathway: Glutathione metabolism - Nitratireductor kimnyeongensis
KEGG pathway nki00480
Organism: Nitratireductor kimnyeongensis (Prokaryotes > Bacteria > Alphaproteobacteria > Nitratireductor)
Derived from the reference map by orthology, which does not show that the pathway is active here.
Only part of this genome's gene assignments is listed here.
Class: Metabolism > Metabolism of other amino acids

Reactions:
  gamma-L-Glutamyl-L-cysteine => Glutathione. ATP + gamma-L-Glutamyl-L-cysteine + Glycine <=> ADP + Orthophosphate + Glutathione (R00497, EC 6.3.2.3). Catalysed by glutathione synthase: gshB (KW403_08400).
  NADPH + Glutathione disulfide => NADP+ + Glutathione. 2 Glutathione + NADP+ <=> Glutathione disulfide + NADPH + H+ (R00115, EC 1.8.1.7). Catalysed by glutathione reductase (NADPH): gor (KW403_00435).
  Glutathione => Cys-Gly + L-Glutamate. Glutathione + H2O <=> Cys-Gly + L-Glutamate (R00494, EC 3.4.19.13). Catalysed by gamma-glutamyltranspeptidase / glutathione hydrolase: ggt (KW403_09420), ggt (KW403_16095).
  Cys-Gly => Glycine + L-Cysteine. Cys-Gly + H2O <=> L-Cysteine + Glycine (R00899, EC 3.4.11.2). Catalysed by aminopeptidase N: pepN (KW403_14785).
  Glutathione + L-Amino acid => (5-L-Glutamyl)-L-amino acid + Cys-Gly. Glutathione + L-Amino acid <=> Cys-Gly + (5-L-Glutamyl)-L-amino acid (R01262, EC 2.3.2.2). Catalysed by gamma-glutamyltranspeptidase / glutathione hydrolase: ggt.
  R-S-Glutathione => R-S-Cysteinylglycine + L-Glutamate. R-S-Glutathione + H2O <=> R-S-Cysteinylglycine + L-Glutamate (R03916, EC 2.3.2.2). Catalysed by gamma-glutamyltranspeptidase / glutathione hydrolase: ggt.
  R-S-Cysteinylglycine => S-Substituted L-cysteine + Glycine. R-S-Cysteinylglycine + H2O <=> S-Substituted L-cysteine + Glycine (R04951, EC 3.4.11.2). Catalysed by aminopeptidase N: pepN.
  NADP+ => NADPH. Isocitrate + NADP+ <=> 2-Oxoglutarate + CO2 + NADPH + H+ (R00267, EC 1.1.1.42). Catalysed by isocitrate dehydrogenase: KW403_16230.
  NADP+ => NADPH. 6-Phospho-D-gluconate + NADP+ <=> D-Ribulose 5-phosphate + CO2 + NADPH + H+ (R01528, EC 1.1.1.44). Catalysed by 6-phosphogluconate dehydrogenase: gndA (KW403_19265).
  NADP+ => NADPH. beta-D-Glucose 6-phosphate + NADP+ <=> D-Glucono-1,5-lactone 6-phosphate + NADPH + H+ (R02736, EC 1.1.1.363, 1.1.1.49). Catalysed by glucose-6-phosphate 1-dehydrogenase: zwf (KW403_11860).
  Putrescine => Spermidine. S-Adenosylmethioninamine + Putrescine <=> 5'-Methylthioadenosine + Spermidine (R01920, EC 2.5.1.16). Catalysed by spermidine synthase: speE (KW403_17545).
  Cadaverine => Aminopropylcadaverine. S-Adenosylmethioninamine + Cadaverine <=> 5'-Methylthioadenosine + Aminopropylcadaverine (R08359, EC 2.5.1.16). Catalysed by spermidine synthase: speE.
